Membrane Metabolism in Streptomyces xiamenensis 318
Subsystem of EMBL GEMs Streptomyces xiamenensis 318, a genome-scale metabolic model of Streptomyces xiamenensis 318. It holds 13 reactions and 4 genes.
The model file names no subsystems; reactions are grouped by the subsystem or pathway that their identifiers have in BiGG, VMH, KEGG or MetaCyc, so a group may be only a fragment of its pathway.

- 3 H+ + (S)-Methylmalonyl-CoA + 2 NADPH + Arachidic acid -> CO2 + CoA + H2O + 2 NADP+ + Methyl behenic acid in the cytosol. FASm220, encoded by SXIM_RS12225 [WP_053116174_1].
- 3 H+ + (S)-Methylmalonyl-CoA + 2 NADPH + Methyl behenic acid -> CO2 + CoA + H2O + 2 NADP+ + Dimethyl lignoceric acid in the cytosol. FASm240, encoded by SXIM_RS12225 [WP_053116174_1].
- 3 H+ + (S)-Methylmalonyl-CoA + 2 NADPH + Dimethyl lignoceric acid -> CO2 + CoA + H2O + 2 NADP+ + Tri-methyl hexacosanoate in the cytosol. FASm260, encoded by SXIM_RS12225 [WP_053116174_1].
- 3 H+ + (S)-Methylmalonyl-CoA + 2 NADPH + Tri-methyl hexacosanoate -> CO2 + CoA + H2O + 2 NADP+ + Tetra-methyl octacosanoate in the cytosol. FASm280, encoded by SXIM_RS12225 [WP_053116174_1].
- 2 H+ + 2 Tetra-methyl octacosanoate + Phthiocerol A -> 2 H2O + Phthiocerol dimycocerosate A (Mtb) in the cytosol. PDIMAS, encoded by SXIM_RS00960 [WP_046722667_1].
- 5 L Glutamyl L alanine -> L-Alanine + 5-Oxoproline in the cytosol. GGLUCT2, no gene assigned.
- Acyl carrier protein + Arachidyl coenzyme A <-> CoA + Eicosanoyl-ACP (n-C20:0) in the cytosol. ARACHTA, no gene assigned.
- 14 H+ + 2 Malonyl-CoA + 2 (S)-Methylmalonyl-CoA + 10 NADPH + Eicosanoyl-ACP (n-C20:0) -> 2 CO2 + 4 CoA + 5 H2O + 10 NADP+ + Phthiocerol precursor bound ACP in the cytosol. PREPTHS, encoded by SXIM_RS11900 [WP_046723903_1] and SXIM_RS12225 [WP_053116174_1] and SXIM_RS20240 [WP_078847110_1].
- H2O + Phthiocerol precursor bound ACP -> Acyl carrier protein + H+ + Phthiocerol precursor in the cytosol. PREPHACPH, no gene assigned.
- Acyl carrier protein + Phthiocerol precursor bound coenzyme A <-> CoA + Phthiocerol precursor bound ACP in the cytosol. PREPTTA, no gene assigned.
- ATP + CoA + Phthiocerol precursor -> AMP + Diphosphate + Phthiocerol precursor bound coenzyme A in the cytosol. FACOALPREPH, encoded by SXIM_RS00960 [WP_046722667_1].
- H+ + Phthiocerol precursor -> CO2 + Phthiodolone in the cytosol. PHTHDLS, no gene assigned.
- S-Adenosyl-L-methionine + NADPH + Phthiodolone -> S-Adenosyl-L-homocysteine + NADP+ + Phthiocerol A in the cytosol. PHTHS, no gene assigned.